Histidine metabolism in Bacillus massilinigeriensis
Subsystem of 1805475.3 (emmamglass/ProbioticsAndWomensHealth), a genome-scale metabolic model of Bacillus massilinigeriensis. It holds 15 reactions and 23 genes.
The model file names no subsystems; reactions are grouped by the subsystem or pathway that their identifiers have in BiGG, VMH, KEGG or MetaCyc, so a group may be only a fragment of its pathway.
Identifiers like prd:F7984_10235 are KEGG genes, often of other species, which seem to stand in for this genome's matching genes.

reaction | equation | compartment | EC | gene rule | PMID
Imidazole acetaldehyde:NAD+ oxidoreductase | Imidazole acetaldehyde + H2O + NAD ⇌ 4-Imidazoleacetate + NADH + 2 H+ | cytosol | 1.2.1.3 | prd:F7984_10235 or nmk:CHR53_13120 or bif:N288_12280 | -
4-imidazolone-5-propanoate amidohydrolase | 4-Imidazolone-5-propanoate + H2O → N-Formimino-L-glutamate | cytosol | 3.5.2.7 | dtn:DTL3_1346 or asoc:CB4_00101 or clj:CLJU_c21470 or miu:ABE85_16060 | -
Phosphoribosyladenosine Triphosphate:Pyrophosphate Phosphoribosyltransferase | ATP + PRPP → Phosphoribosyl-ATP + PPi + H+ | cytosol | 2.4.2.17 | bacq:DOE78_22195 or bmet:BMMGA3_14755 | -
Phosphoribosyl-Atp Pyrophosphatase | H2O + Phosphoribosyl-ATP → Phosphoribosyl-AMP + PPi + 2 H+ | cytosol | 3.6.1.31 | bmet:BMMGA3_14725 | -
1-(5-phospho-D-ribosyl)-AMP 1,6-hydrolase | H2O + Phosphoribosyl-AMP ⇌ phosphoribosylformiminoaicar-phosphate | cytosol | 3.5.4.19 | bmet:BMMGA3_14725 | -
1-(5-Phosphoribosyl)-5-[(5-Phosphoribosylamino)Methylideneamino]Imidazole-4-Carboxamide Ketol-Isomerase | phosphoribosylformiminoaicar-phosphate ⇌ phosphoribulosylformimino-AICAR-phosphate | cytosol | 5.3.1.16 | bmet:BMMGA3_14735 | -
GLUTAMIDOTRANS-RXN | L-Glutamine + phosphoribulosylformimino-AICAR-phosphate → D-erythro-imidazol-glycerol-phosphate + L-Glutamate + H+ + AICAR | cytosol | 2.4.2.-, 4.1.3.-, 4.3.2.10 | bacq:DOE78_22175 or bmet:BMMGA3_14730 | -
N-Formimino-L-glutamate formiminohydrolase | Formamide + L-Glutamate → N-Formimino-L-glutamate + H2O | cytosol | 3.5.3.8 | asoc:CB4_00100 | -
5-Amino-2-oxopentanoate:2-oxoglutarate aminotransferase | imidazole acetol-phosphate + L-Glutamate ⇌ 2-Oxoglutarate + L-histidinol-phosphate | cytosol | 2.6.1.9 | nmk:CHR53_18825 | -
HISTIDPHOS-RXN | L-histidinol-phosphate + H2O → L-Histidinol + Phosphate | cytosol | 3.1.3.15 | bon:A361_22405 or bfx:BC359_13615 or bmeg:BG04_281 or mpg:Theba_0771 | -
Histidinol dehydrogenase | NAD + L-Histidinol ⇌ NADH + H+ + L-Histidinal | cytosol | 1.1.1.23 | bif:N288_21705 | -
Histidinal dehydrogenase | L-Histidinal + H2O + NAD ⇌ NADH + 2 H+ + L-Histidine | cytosol | 1.1.1.23 | bif:N288_21705 | -
L-Histidine Ammonia-Lyase (Urocanate-Forming) | L-Histidine → Urocanate + NH3 | cytosol | 4.3.1.3 | beo:BEH_08770 | -
4,5-Dihydro-4-oxo-5-imidazolepropanoate hydro-lyase | 4-Imidazolone-5-propanoate ⇌ H2O + Urocanate | cytosol | 4.2.1.49 | nmk:CHR53_25690 | -
D-erythro-1-(Imidazol-4-yl)glycerol 3-phosphate hydro-lyase | D-erythro-imidazol-glycerol-phosphate → H2O + imidazole acetol-phosphate | cytosol | 4.2.1.19 | bko:CKF48_13840 | -

Genes: beo:BEH_08770, bmet:BMMGA3_14735, prd:F7984_10235, nmk:CHR53_13120, bif:N288_12280, dtn:DTL3_1346, asoc:CB4_00101, clj:CLJU_c21470, miu:ABE85_16060, asoc:CB4_00100, bacq:DOE78_22195, bmet:BMMGA3_14755, nmk:CHR53_25690, bacq:DOE78_22175, bmet:BMMGA3_14730, bon:A361_22405, bfx:BC359_13615, bmeg:BG04_281, mpg:Theba_0771, bif:N288_21705, bmet:BMMGA3_14725, nmk:CHR53_18825, bko:CKF48_13840